A KEGG organism pathway
Organism: Desulfofarcimen acetoxidans (Prokaryotes > Bacteria > Clostridia > Desulfofarcimen)
Projected from a reference pathway through KEGG orthologs, so not all of it need apply to this organism.

## Reaction sequence 1
(1) UDP-glucose => UDP-glucuronate. UDP-glucose + H2O + 2 NAD+ <=> UDP-glucuronate + 2 NADH + 2 H+ (R00286, EC 1.1.1.22). Catalysed by UDPglucose 6-dehydrogenase: Dtox_2846, Dtox_4079, Dtox_4084.
(2) UDP-glucuronate <=> UDP-D-galacturonate (R01385, EC 5.1.3.6). Catalysed by UDP-glucuronate 4-epimerase: Dtox_3989.

## Compounds on the reference map, across all species
Pyruvate; 2-Oxoglutarate; UDP-glucose; Ascorbate; GDP-mannose; myo-Inositol; UDP-glucuronate; D-Glucuronate; D-Arabinose; D-Xylulose 5-phosphate; L-Arabinose; D-Galacturonate; 2,5-Dioxopentanoate; L-Arabinonate; D-Tagaturonate; UDP-D-galacturonate; 3-Dehydro-L-gulonate; D-Arabinono-1,4-lactone; 5-Dehydro-4-deoxy-D-glucarate; 2-Dehydro-3-deoxy-L-arabinonate; L-Gulonate; D-Glucarate; D-Arabinonate; D-Galactarate; L-Gulono-1,4-lactone; Monodehydroascorbate; L-Ribulose 5-phosphate; L-Arabinono-1,4-lactone; L-Galactono-1,4-lactone; 2-Hydroxy-3-oxopropanoate; Threonate; L-Galactose; GDP-L-galactose; D-Glucuronolactone; beta-D-Glucuronoside; 3-Dehydro-L-threonate; L-xylo-Hexulonolactone; L-Xylulose 5-phosphate; 2-Dehydro-3-deoxy-D-xylonate; 2-Dehydro-3-deoxy-D-glucarate; 1-Phospho-alpha-D-galacturonate; (4R,5S)-4,5,6-Trihydroxy-2,3-dioxohexanoate; D-Glucuronate 1-phosphate; L-Xylonate; L-Lyxonate; Dehydroascorbate; Dehydro-D-arabinono-1,4-lactone; 3-Dehydro-L-gulonate 6-phosphate; L-Gulose; L-Gulose 1-phosphate; GDP-L-gulose; beta-L-Galactose 1-phosphate; L-Galactonate; L-Ascorbate 6-phosphate; D-Galactaro-1,5-lactone; D-Galactaro-1,4-lactone; L-Galactono-1,5-lactone

This pathway is Ascorbate and aldarate metabolism - Desulfofarcimen acetoxidans.
KEGG pathway dae00053
Class: Metabolism > Carbohydrate metabolism

## Modules complete in this genome
  UDP-GlcA/GalA biosynthesis, UDP-Glc => UDP-GlcA => UDP-GalA (M00999)

## Related pathways
  Citrate cycle (TCA cycle); Pentose and glucuronate interconversions; Fructose and mannose metabolism; Amino sugar and nucleotide sugar metabolism; Glyoxylate and dicarboxylate metabolism
